A KEGG organism pathway
Organism: Spirillospora sp. NBC_01491 (Prokaryotes > Bacteria > Actinomycetota > Spirillospora)
The steps and any description are KEGG's general ones. This genome's genes are matched to them by orthology.

Genes:
- OHA34_09660: SDR family oxidoreductase [K00076; EC 1.1.1.159]
- OHA34_14875: AMP-binding protein [K15868; EC 6.2.1.7]

Name of this pathway: Secondary bile acid biosynthesis - Spirillospora sp. NBC_01491
KEGG pathway spiq00121
Class: Metabolism > Lipid metabolism

The secondary bile acids are derived from the primary bile acids by the enzymatic action of intestinal bacteria through the process of deconjugation and dehydroxylation. The secondary bile acids in humans include deoxycholic acid and lithocholic acid, formed from the 7alpha-dehydroxylation of cholic acid and chenodeoxycholic acid, respectively.
